Thiamine metabolism in Salmonella bongori serovar 44 z39 
Subsystem of AGORA2 Salmonella bongori serovar 44 z39 , a genome-scale metabolic model of Salmonella bongori serovar 44 z39 , version 2.01. It holds 9 reactions and 9 genes.

1. 4-amino-5-hydroxymethyl-2-methylpyrimidine synthetase (AHMMPS)
   5-amino-1-(5-phospho-D-ribosyl)imidazole + H2O => 4-Amino-5-hydroxymethyl-2-methylpyrimidine + glycolaldehyde + 0.5 O2 + phosphate  (cytosol)
   Genes: Z005_RS09895

2. hydroxymethylpyrimidine kinase (ATP) (HMPK1), EC 2.7.1.49
   4-Amino-5-hydroxymethyl-2-methylpyrimidine + ATP => 4-Amino-2-methyl-5-phosphomethylpyrimidine + ADP + H+  (cytosol)
   Genes: Z005_RS13955

3. phosphomethylpyrimidine kinase (PMPK), EC 2.7.4.7
   4-Amino-2-methyl-5-phosphomethylpyrimidine + ATP => 2-Methyl-4-amino-5-hydroxymethylpyrimidine diphosphate + ADP  (cytosol)
   Genes: Z005_RS13955

4. thiamine-phosphate diphosphorylase (TMPPP), EC 2.5.1.3
   2-Methyl-4-amino-5-hydroxymethylpyrimidine diphosphate + 4-Methyl-5-(2-phosphoethyl)-thiazole + H+ => Diphosphate + Thiamin monophosphate  (cytosol)
   Genes: Z005_RS09900

5. thiamine-phosphate kinase (TMPK), EC 2.7.4.16
   ATP + Thiamin monophosphate => ADP + Thiamine diphosphate  (cytosol)
   Genes: Z005_RS18045

6. 4-amino-2-methyl-5-phosphomethylpyrimidine synthetase (AMPMS2)
   5-amino-1-(5-phospho-D-ribosyl)imidazole + H2O + NAD+ => 4-Amino-2-methyl-5-phosphomethylpyrimidine + 2 Formate + 3 H+ + NADH  (cytosol)

7. hydroxyethylthiazole kinase (HETZK), EC 2.7.1.50
   4-Methyl-5-(2-hydroxyethyl)-thiazole + ATP => 4-Methyl-5-(2-phosphoethyl)-thiazole + ADP + H+  (cytosol)
   Genes: Z005_RS13950

8. thiazole phosphate synthesis (THZPSN)
   ATP + L-cysteine + 1-deoxy-D-xylulose 5-phosphate + L-tyrosine => 4-Hydroxy-benzyl alcohol + 4-Methyl-5-(2-phosphoethyl)-thiazole + L-alanine + AMP + CO2 + H2O + H+ + Diphosphate  (cytosol)
   Genes: Z005_RS09915 and unknown genes and Z005_RS09910 and Z005_RS09905

9. thiamine kinase (TMK), EC 2.7.1.89
   ATP + Thiamin => ADP + H+ + Thiamin monophosphate  (cytosol)
   Genes: Z005_RS09480